Proline degradation in Sulfurimicrobium lacus skT11

Genome GCF_011764585.1 (Betaproteobacteria); 1 of 2 orthologous groups present.

- AdhE, Succinate-semialdehyde dehydrogenase (COG1012; EC 1.2.1.16): SKTS_RS05175 (WP_173061292.1, 486 aa), SKTS_RS18395 (WP_173068594.1, 488 aa)
Not found in this genome: PutA (COG0506)
